# COL5A3
Organism: Ovis aries

Receptors in cell-cell communication lists:
- DDR1: listed by ConnectomeDB2025; inferred from the human pair; PMID 9659900
- DDR2: listed by ConnectomeDB2025; inferred from the human pair; PMID 9659900
- SDC3: listed by ConnectomeDB2025; inferred from the human pair; PMID 11751872